Organism: Brassica rapa
Source: MapMan bin assignment (PLAZA 5.0)

Genes assigned to this bin (2):
- BraA04t17272Z
- BraA09t41189Z

MapMan bin: Protein biosynthesis > aminoacyl-tRNA synthetase activities > phenylalanine-tRNA ligase heterodimer > subunit alpha
Identifier: 17.2.16.1
Parent bin: Protein biosynthesis > aminoacyl-tRNA synthetase activities > phenylalanine-tRNA ligase heterodimer
